# Glycine, serine and threonine metabolism - Rhodococcus koreensis
KEGG pathway rko00260
Organism: Rhodococcus koreensis (Prokaryotes > Bacteria > Actinomycetota > Rhodococcus)
The steps and any description are KEGG's general ones. This genome's genes are matched to them by orthology.
Class: Metabolism > Amino acid metabolism

Serine is derived from 3-phospho-D-glycerate, an intermediate of glycolysis, and glycine is derived from serine. Threonine is an essential amino acid, which animals cannot synthesize. In bacteria and plants, threonine is derived from aspartate.

## Ectoine biosynthesis, aspartate => ectoine (module M00033, complete in this genome)
Step 1: L-Aspartate => 4-Phospho-L-aspartate. ATP + L-Aspartate <=> ADP + 4-Phospho-L-aspartate (R00480, EC 2.7.2.4). Catalysed by aspartate kinase: JWS14_23260.
Step 2: 4-Phospho-L-aspartate => L-Aspartate 4-semialdehyde. L-Aspartate 4-semialdehyde + Orthophosphate + NADP+ <=> 4-Phospho-L-aspartate + NADPH + H+ (R02291, EC 1.2.1.11). Catalysed by aspartate-semialdehyde dehydrogenase: JWS14_23265.
Step 3: L-Aspartate 4-semialdehyde => L-2,4-Diaminobutanoate. L-Glutamate + L-Aspartate 4-semialdehyde <=> 2-Oxoglutarate + L-2,4-Diaminobutanoate (R06977, EC 2.6.1.76). Catalysed by diaminobutyrate-2-oxoglutarate transaminase: ectB (JWS14_06755).
Step 4: L-2,4-Diaminobutanoate => N(gamma)-Acetyldiaminobutyrate. L-2,4-Diaminobutanoate + Acetyl-CoA <=> N(gamma)-Acetyldiaminobutyrate + CoA (R06978, EC 2.3.1.178). Catalysed by L-2,4-diaminobutyric acid acetyltransferase: ectA (JWS14_06750).
Step 5: N(gamma)-Acetyldiaminobutyrate => Ectoine. N(gamma)-Acetyldiaminobutyrate <=> H2O + Ectoine (R06979, EC 4.2.1.108). Catalysed by L-ectoine synthase: JWS14_06760.

## Betaine biosynthesis, choline => betaine (module M00555, complete in this genome)
Step 1: Choline => Betaine aldehyde. Choline + Oxygen <=> Betaine aldehyde + Hydrogen peroxide (R01022, EC 1.1.3.17). Catalysed by choline oxidase: JWS14_09255, JWS14_09600.
Step 2: Betaine aldehyde => Betaine. Betaine aldehyde + NAD+ + H2O <=> Betaine + NADH + 2 H+ (R02565, EC 1.2.1.8). Catalysed by betaine-aldehyde dehydrogenase: JWS14_09265, JWS14_09610, JWS14_10765, JWS14_14905, JWS14_24170, JWS14_24810, JWS14_38360, JWS14_42715, JWS14_45165. Alternatively: Betaine aldehyde + NADP+ + H2O <=> Betaine + NADPH + 2 H+ (R02566, EC 1.2.1.8). Catalysed by betaine-aldehyde dehydrogenase: JWS14_09265, JWS14_09610, JWS14_10765, JWS14_14905, JWS14_24170, JWS14_24810, JWS14_38360, JWS14_42715, JWS14_45165. Alternatively: Betaine aldehyde + Oxygen + H2O <=> Betaine + Hydrogen peroxide (R08211, EC 1.1.3.17). Catalysed by choline oxidase: JWS14_09255, JWS14_09600.

## Serine biosynthesis, glycerate-3P => serine (module M00020, complete in this genome)
Step 1: 3-Phospho-D-glycerate <=> 3-Phosphonooxypyruvate. 3-Phospho-D-glycerate + NAD+ <=> 3-Phosphonooxypyruvate + NADH + H+ (R01513, EC 1.1.1.95). Catalysed by D-3-phosphoglycerate dehydrogenase / 2-oxoglutarate reductase: JWS14_03260, JWS14_29345, JWS14_35190.
Step 2: 3-Phosphonooxypyruvate <=> O-Phospho-L-serine. O-Phospho-L-serine + 2-Oxoglutarate <=> 3-Phosphonooxypyruvate + L-Glutamate (R04173, EC 2.6.1.52). Catalysed by phosphoserine aminotransferase: JWS14_27530.
Step 3: O-Phospho-L-serine => L-Serine. O-Phospho-L-serine + H2O <=> L-Serine + Orthophosphate (R00582, EC 3.1.3.3). Catalysed by phosphoserine phosphatase: serB (JWS14_34980).

## Glycine cleavage system (module M00621, complete in this genome)
Step 1: Glycine + Lipoylprotein <=> [Protein]-S8-aminomethyldihydrolipoyllysine + CO2 (R03425, EC 1.4.4.2). Catalysed by glycine cleavage system P protein (glycine dehydrogenase): gcvP (JWS14_04715), gcvP (JWS14_15240).
Step 2: [Protein]-S8-aminomethyldihydrolipoyllysine + Tetrahydrofolate <=> Dihydrolipoylprotein + 5,10-Methylenetetrahydrofolate + Ammonia (R04125, EC 2.1.2.10). Catalysed by glycine cleavage system T protein (aminomethyltransferase): gcvT (JWS14_05960), gcvT (JWS14_15245).
Step 3: Dihydrolipoylprotein => Lipoylprotein. Dihydrolipoylprotein + NAD+ <=> Lipoylprotein + NADH + H+ (R03815, EC 1.8.1.4). Catalysed by dihydrolipoyl dehydrogenase: lpdA (JWS14_03745), lpdA (JWS14_11195), lpdA (JWS14_15230), lpdA (JWS14_16905), lpdA (JWS14_17580), lpdA (JWS14_28915), lpdA (JWS14_42325).
Step 4: From the substrate of step 2: Glycine + Tetrahydrofolate => Ammonia + 5,10-Methylenetetrahydrofolate. Glycine + Tetrahydrofolate + NAD+ <=> 5,10-Methylenetetrahydrofolate + Ammonia + CO2 + NADH + H+ (R01221, EC 1.4.1.27). Catalysed by glycine cleavage system P protein (glycine dehydrogenase): gcvP; dihydrolipoyl dehydrogenase: lpdA; glycine cleavage system T protein (aminomethyltransferase): gcvT; glycine cleavage system H protein: gcvH (JWS14_04740), JWS14_09350, gcvH (JWS14_15250).

## Cysteine biosynthesis, homocysteine + serine => cysteine (module M00338, complete in this genome)
Step 1: L-Serine + L-Homocysteine => L-Cystathionine. L-Serine + L-Homocysteine <=> L-Cystathionine + H2O (R01290, EC 4.2.1.22). Catalysed by cystathionine beta-synthase: JWS14_03585, JWS14_31945.
Step 2: L-Cystathionine <=> L-Cysteine. L-Cystathionine + H2O <=> L-Cysteine + Ammonia + 2-Oxobutanoate (R01001, EC 4.4.1.1). Catalysed by cystathionine gamma-lyase: JWS14_35275.

## Betaine degradation, bacteria, betaine => pyruvate (module M00975, partly present)
Step 1: Betaine => N,N-Dimethylglycine. Reaction R13016. No gene is listed for this step.
Step 2: N,N-Dimethylglycine => Sarcosine. N,N-Dimethylglycine + Tetrahydrofolate + Oxygen <=> Sarcosine + 5,10-Methylenetetrahydrofolate + Hydrogen peroxide (R01564, EC 1.5.3.10). Catalysed by dimethylglycine oxidase: JWS14_09300, JWS14_16740.
Step 3: Sarcosine => Glycine. Sarcosine + H2O + Oxygen <=> Glycine + Formaldehyde + Hydrogen peroxide (R00610, EC 1.5.3.1). Catalysed by sarcosine oxidase, subunit alpha: JWS14_09330, JWS14_16795; sarcosine oxidase, subunit beta: JWS14_09320, JWS14_16785; sarcosine oxidase, subunit delta: JWS14_09325, JWS14_16790; sarcosine oxidase, subunit gamma: JWS14_09335, JWS14_16800. Alternatively: Sarcosine + Tetrahydrofolate + Oxygen <=> Glycine + 5,10-Methylenetetrahydrofolate + Hydrogen peroxide (R12967, EC 1.5.3.24). Catalysed by sarcosine oxidase, subunit alpha: JWS14_09330, JWS14_16795; sarcosine oxidase, subunit beta: JWS14_09320, JWS14_16785; sarcosine oxidase, subunit delta: JWS14_09325, JWS14_16790; sarcosine oxidase, subunit gamma: JWS14_09335, JWS14_16800.
Step 4: Glycine <=> L-Serine. 5,10-Methylenetetrahydrofolate + Glycine + H2O <=> Tetrahydrofolate + L-Serine (R00945, EC 2.1.2.1). Catalysed by glycine hydroxymethyltransferase: JWS14_09315, JWS14_15255, JWS14_16780, JWS14_32030, JWS14_48115.
Step 5: L-Serine => Pyruvate. L-Serine <=> Pyruvate + Ammonia (R00220, EC 4.3.1.17, 4.3.1.19). Catalysed by L-serine dehydratase: JWS14_09355, JWS14_15260, JWS14_16815, JWS14_21585; threonine dehydratase: ilvA (JWS14_05540), JWS14_09960, JWS14_31960, JWS14_39970.

## Threonine biosynthesis, aspartate => homoserine => threonine (module M00018, partly present)
Step 1: L-Aspartate => 4-Phospho-L-aspartate. Reaction R00480 (JWS14_23260), as in step 1 of module M00033.
Step 2: 4-Phospho-L-aspartate => L-Aspartate 4-semialdehyde. Reaction R02291 (JWS14_23265), as in step 2 of module M00033.
Step 3: L-Aspartate 4-semialdehyde <=> L-Homoserine. Reaction R01773 or R01775. No gene is listed for this step.
Step 4: L-Homoserine => O-Phospho-L-homoserine. ATP + L-Homoserine <=> ADP + O-Phospho-L-homoserine (R01771, EC 2.7.1.39). Catalysed by homoserine kinase: JWS14_07655.
Step 5: O-Phospho-L-homoserine => L-Threonine. O-Phospho-L-homoserine + H2O <=> L-Threonine + Orthophosphate (R01466, EC 4.2.3.1). Catalysed by threonine synthase: JWS14_07660.

## Further reactions
* Ectoine => 5-Hydroxyectoine. Ectoine + 2-Oxoglutarate + Oxygen <=> 5-Hydroxyectoine + Succinate + CO2 (R08050, EC 1.14.11.55). Catalysed by ectoine hydroxylase: thpD (JWS14_24980), thpD (JWS14_27240).
* L-Threonine <=> Glycine. L-Threonine <=> Glycine + Acetaldehyde (R00751, EC 4.1.2.48). Catalysed by threonine aldolase: JWS14_20805.
* Aminoacetone => Methylglyoxal. Aminoacetone + H2O + Oxygen <=> Methylglyoxal + Ammonia + Hydrogen peroxide (R02529, EC 1.4.3.21, 1.4.3.4). Catalysed by monoamine oxidase: JWS14_08970, JWS14_31245; primary-amine oxidase: JWS14_13620, JWS14_14925, JWS14_30665.
* Creatine => Sarcosine. Creatine + H2O <=> Sarcosine + Urea (R01566, EC 3.5.3.3). Catalysed by creatinase: JWS14_09375.
* Glycine <=> L-Allothreonine. L-Allothreonine <=> Glycine + Acetaldehyde (R06171, EC 4.1.2.48). Catalysed by threonine aldolase: JWS14_20805.
* L-Threonine => 2-Oxobutanoate. L-Threonine <=> 2-Oxobutanoate + Ammonia (R00996, EC 4.3.1.19). Catalysed by threonine dehydratase: ilvA, JWS14_09960, JWS14_31960, JWS14_39970.
* L-Serine => L-Cysteine. L-Serine + Hydrogen sulfide <=> L-Cysteine + H2O (R00891, EC 4.2.1.22). Catalysed by cystathionine beta-synthase: JWS14_03585, JWS14_31945.
* L-Serine => Phosphatidylserine. CDP-diacylglycerol + L-Serine <=> CMP + Phosphatidylserine (R01800, EC 2.7.8.8). Catalysed by CDP-diacylglycerol---serine O-phosphatidyltransferase: pssA (JWS14_11290).
* L-Serine => L-Tryptophan. L-Serine + Indoleglycerol phosphate <=> L-Tryptophan + D-Glyceraldehyde 3-phosphate + H2O (R02722, EC 4.2.1.20). Catalysed by tryptophan synthase alpha chain: JWS14_05265; tryptophan synthase beta chain: trpB (JWS14_05270); tryptophan synthase beta chain: JWS14_24410.
* D-Glycerate => 2-Phospho-D-glycerate. D-Glycerate + ATP <=> 2-Phospho-D-glycerate + ADP (R08572, EC 2.7.1.165). Catalysed by glycerate 2-kinase: JWS14_05925, JWS14_13495, JWS14_15675.
* 2-Phospho-D-glycerate <=> 3-Phospho-D-glycerate (R01518, EC 5.4.2.11). Catalysed by 2,3-bisphosphoglycerate-dependent phosphoglycerate mutase: JWS14_10575.

## Compounds on the reference map, across all species
CO2; Ammonia; Pyruvate; Glycine; Glyoxylate; L-Aspartate; L-Serine; L-Tryptophan; L-Cysteine; Tetrahydrofolate; 2-Oxobutanoate; Choline; 5,10-Methylenetetrahydrofolate; Hydroxypyruvate; L-Threonine; 3-Phospho-D-glycerate; Sarcosine; D-Glycerate; L-Homoserine; Creatine; 5-Aminolevulinate; L-Aspartate 4-semialdehyde; Methylglyoxal; Betaine aldehyde; Guanidinoacetate; 2-Phospho-D-glycerate; Betaine; D-Serine; 1,3-Diaminopropane; O-Phospho-L-serine; N,N-Dimethylglycine; O-Phospho-L-homoserine; [Protein]-S8-aminomethyldihydrolipoyllysine; Aminoacetone; Lipoylprotein; L-Cystathionine; Phosphatidylserine; Dihydrolipoylprotein; 4-Phospho-L-aspartate; (R)-1-Aminopropan-2-ol; 3-Phosphonooxypyruvate; L-2,4-Diaminobutanoate; L-2-Amino-3-oxobutanoic acid; L-Allothreonine; Ectoine; N(gamma)-Acetyldiaminobutyrate; 5-Hydroxyectoine; N(alpha)-Acetyl-L-2,4-diaminobutyrate

## Modules complete in this genome
* Serine biosynthesis, glycerate-3P => serine (M00020)
* Ectoine biosynthesis, aspartate => ectoine (M00033)
* Cysteine biosynthesis, homocysteine + serine => cysteine (M00338)
* Betaine biosynthesis, choline => betaine (M00555)
* Glycine cleavage system (M00621)

## Related pathways
* Glycolysis / Gluconeogenesis; Citrate cycle (TCA cycle); Purine metabolism; Alanine, aspartate and glutamate metabolism; Cysteine and methionine metabolism; Valine, leucine and isoleucine biosynthesis; Lysine biosynthesis; Arginine and proline metabolism; Cyanoamino acid metabolism; D-Amino acid metabolism; Glycerophospholipid metabolism; Sphingolipid metabolism; Pyruvate metabolism; Glyoxylate and dicarboxylate metabolism; Propanoate metabolism; Methane metabolism; Porphyrin metabolism; Sulfur metabolism
